Pathway: Benzoate degradation - Limnobacter thiooxidans
KEGG pathway lto00362
Organism: Limnobacter thiooxidans (Prokaryotes > Bacteria > Betaproteobacteria > Limnobacter)
Derived from the reference map by orthology, which does not show that the pathway is active here.
Class: Metabolism > Xenobiotics biodegradation and metabolism

[Reactions]
  Cyclohexane-1-carboxylate => trans-4-Hydroxycyclohexanecarboxylate. Cyclohexane-1-carboxylate + 2 Reduced ferredoxin + Oxygen + 2 H+ <=> trans-4-Hydroxycyclohexanecarboxylate + 2 Oxidized ferredoxin + H2O (R13327, EC 1.14.15.40). Catalysed by ferredoxin, 2Fe-2S: fdx (RGQ30_11330).
  3-Oxoadipyl-CoA => Succinyl-CoA + Acetyl-CoA. Succinyl-CoA + Acetyl-CoA <=> CoA + 3-Oxoadipyl-CoA (R00829, EC 2.3.1.16). Catalysed by acetyl-CoA acyltransferase: RGQ30_27230, RGQ30_22050.
  2-Carboxy-2,5-dihydro-5-oxofuran-2-acetate <=> 2-Oxo-2,3-dihydrofuran-5-acetate. 2-Carboxy-2,5-dihydro-5-oxofuran-2-acetate <=> 2-Oxo-2,3-dihydrofuran-5-acetate + CO2 (R03470, EC 4.1.1.44). Catalysed by 4-carboxymuconolactone decarboxylase: RGQ30_16970.
  3-Hydroxypimeloyl-CoA => 3-Oxopimeloyl-CoA. 3-Hydroxypimeloyl-CoA + NAD+ <=> 3-Oxopimeloyl-CoA + NADH + H+ (R05305, EC 1.1.1.35). Catalysed by 3-hydroxyacyl-CoA dehydrogenase / enoyl-CoA hydratase / 3-hydroxybutyryl-CoA epimerase: RGQ30_03970; 3-hydroxyacyl-CoA dehydrogenase: RGQ30_27240.
  3-Oxopimeloyl-CoA => Glutaryl-CoA. 3-Oxopimeloyl-CoA + CoA <=> Glutaryl-CoA + Acetyl-CoA (R05586, EC 2.3.1.16). Catalysed by acetyl-CoA acyltransferase: RGQ30_27230, RGQ30_22050.
  Crotonoyl-CoA => (S)-3-Hydroxybutanoyl-CoA. (S)-3-Hydroxybutanoyl-CoA <=> Crotonoyl-CoA + H2O (R03026, EC 4.2.1.17). Catalysed by enoyl-CoA hydratase: RGQ30_04600, RGQ30_13930; 3-hydroxyacyl-CoA dehydrogenase / enoyl-CoA hydratase / 3-hydroxybutyryl-CoA epimerase: RGQ30_03970.
  Acetoacetyl-CoA => Acetyl-CoA. 2 Acetyl-CoA <=> CoA + Acetoacetyl-CoA (R00238, EC 2.3.1.16, 2.3.1.9). Catalysed by acetyl-CoA C-acetyltransferase: RGQ30_03960, RGQ30_09130, RGQ30_17220, RGQ30_18490, RGQ30_18530; acetyl-CoA acyltransferase: RGQ30_27230, RGQ30_22050.
